L-proline biosynthesis in Methyloversatilis universalis FAM5

Class: Amino-acid biosynthesis. Proteins placed by automatic annotation (unreviewed entries).

Sub-pathway: L-glutamate 5-semialdehyde from L-glutamate
Step 1 of 2: glutamate 5-kinase (EC 2.7.2.11). Genes: proB (METUNv1_00202, F5R797)
  L-glutamate + ATP = L-glutamyl 5-phosphate + ADP [RHEA:14877]
Step 2 of 2: glutamate-5-semialdehyde dehydrogenase (EC 1.2.1.41). Genes: proA (METUNv1_02144, F5RCY8)
  L-glutamate 5-semialdehyde + phosphate + NADP(+) = L-glutamyl 5-phosphate + NADPH + H(+) [RHEA:19541]

Sub-pathway: L-proline from L-glutamate 5-semialdehyde
Step 1 of 1: pyrroline-5-carboxylate reductase (EC 1.5.1.2). Genes: proC (METUNv1_02974, F5RF97)
  L-proline + NAD(+) = (S)-1-pyrroline-5-carboxylate + NADH + 2 H(+) [RHEA:14105]
  L-proline + NADP(+) = (S)-1-pyrroline-5-carboxylate + NADPH + 2 H(+) [RHEA:14109]
